MapMan bin: Phytohormone action > strigolactone > perception and signal transduction > signal transducer (KUF1)
Species: Citrus clementina
Database: MapMan bin assignment (PLAZA 5.0)
Identifier: 11.9.2.4
Parent bin: Phytohormone action > strigolactone > perception and signal transduction

Genes assigned to this bin (2):
- LOC18042116 (F-box/kelch-repeat protein SKIP25)
- LOC18043980 (F-box/kelch-repeat protein SKIP25)
